Organism: Lolium perenne
Source: MapMan bin assignment (PLAZA 5.0)

Genes assigned to this bin (5):
V3.Lp_chr4_0G3638, V3.Lp_chr4_0G5718, V3.Lp_chr4_0G5732, V3.Lp_chr4_0G9374, V3.Lp_chr5_0G1520

MapMan bin: Chromatin organisation > post-translational histone modification > PRC1 bifunctional histone ubiquitination and methylation reader complex > core components > modification writer component BMI1
Identifier: 12.3.6.1.1
Parent bin: Chromatin organisation > post-translational histone modification > PRC1 bifunctional histone ubiquitination and methylation reader complex > core components
